DREB26 targets
Arabidopsis thaliana, PlantRegMap

Transcription factor gene: AT1G21910
Family: ERF
Product: Integrase-type DNA-binding superfamily protein
Method: promoter scan with the factor's binding motif, no further support

Genes with the motif in their promoter (1080):
2-Cys Prx B, AAC2, AAP8, AAT, ABCB25, ABCE1, ABCI17, ACAT2, ADK1, ADS2, AFP2, AFR, AGC1.5, AGD1, AGL26, AGL52, AGO3, AGP17, AGT2, ALPHA-VPE, AMT1;4, APG10, APRR4, APTX, ARAD2,
ARFC1, ARGAH2, ASN1, AT1G01250, AT1G01350, AT1G01448, AT1G01970, AT1G02150, AT1G02180, AT1G02190, AT1G03070, AT1G03180, AT1G03720, AT1G03910, AT1G04985, AT1G05280, AT1G05350, AT1G05562, AT1G06002, AT1G06630, AT1G06640, AT1G07025, AT1G07119, AT1G07160, AT1G07170,
AT1G07820, AT1G07830, AT1G07990, AT1G08050, AT1G08270, AT1G09600, AT1G10300, AT1G11230, AT1G11710, AT1G12020, AT1G12130, AT1G12180, AT1G12230, AT1G12440, AT1G14060, AT1G14680, AT1G14780, AT1G15165, AT1G15175, AT1G15180, AT1G15230, AT1G15240, AT1G15940, AT1G16210, AT1G16220,
AT1G16680, AT1G17520, AT1G17615, AT1G19290, AT1G19960, AT1G20270, AT1G20490, AT1G20750, AT1G20760, AT1G21160, AT1G21680, AT1G22010, AT1G22270, AT1G22882, AT1G23300, AT1G23440, AT1G23770, AT1G23950, AT1G24388, AT1G24735, AT1G25300, AT1G25370, AT1G26660, AT1G26921, AT1G27090,
AT1G27420, AT1G27480, AT1G27880, AT1G27921, AT1G28307, AT1G28685, AT1G29355, AT1G29530, AT1G29540, AT1G31258, AT1G31760, AT1G31790, AT1G32225, AT1G32290, AT1G33080, AT1G33840, AT1G34020, AT1G34110, AT1G34160, AT1G34220, AT1G34300, AT1G35500, AT1G35617, AT1G35660, AT1G36050,
AT1G36070, AT1G36078, AT1G36095, AT1G36150, AT1G36240, AT1G40087, AT1G43310, AT1G43580, AT1G43820, AT1G44770, AT1G45015, AT1G45165, AT1G47497, AT1G47900, AT1G47920, AT1G48230, AT1G48580, AT1G48950, AT1G49250, AT1G49610, AT1G50510, AT1G51172, AT1G51540, AT1G51820, AT1G51823,
AT1G52110, AT1G53080, AT1G53200, AT1G53282, AT1G53285, AT1G53340, AT1G53780, AT1G53785, AT1G54260, AT1G54930, AT1G55000, AT1G55030, AT1G55365, AT1G55535, AT1G55800, AT1G55880, AT1G55890, AT1G55950, AT1G56085, AT1G58150, AT1G58220, AT1G59885, AT1G60095, AT1G60130, AT1G60720,
AT1G61020, AT1G61620, AT1G61850, AT1G61920, AT1G62422, AT1G62780, AT1G63280, AT1G63390, AT1G63400, AT1G64235, AT1G64460, AT1G64563, AT1G64850, AT1G65070, AT1G65550, AT1G65950, AT1G66020, AT1G66790, AT1G67328, AT1G67460, AT1G67470, AT1G69300, AT1G69430, AT1G70450, AT1G71290,
AT1G71420, AT1G71430, AT1G72130, AT1G73380, AT1G73550, AT1G73602, AT1G73710, AT1G73860, AT1G73875, AT1G74390, AT1G74400, AT1G74929, AT1G75810, AT1G76020, AT1G76590, AT1G76630, AT1G76960, AT1G77122, AT1G77340, AT1G77350, AT1G77540, AT1G77750, AT1G77780, AT1G77880, AT1G78070,
AT1G78265, AT1G78840, AT1G79075, AT1G79915, AT1G80060, AT1G80470, AT1G80745, AT2G01050, AT2G01422, AT2G01554, AT2G02061, AT2G02440, AT2G02835, AT2G02840, AT2G03690, AT2G04340, AT2G05220, AT2G05590, AT2G06000, AT2G06555, AT2G06904, AT2G06906, AT2G07363, AT2G09388, AT2G09840,
AT2G10020, AT2G10550, AT2G10920, AT2G11462, AT2G12190, AT2G12461, AT2G13547, AT2G13840, AT2G14692, AT2G15450, AT2G15460, AT2G15470, AT2G16019, AT2G16020, AT2G16460, AT2G16490, AT2G17930, AT2G17940, AT2G17970, AT2G18190, AT2G18770, AT2G18900, AT2G19582, AT2G20250, AT2G20470,
AT2G20784, AT2G21040, AT2G22030, AT2G22340, AT2G22460, AT2G24280, AT2G24395, AT2G24780, AT2G26135, AT2G26210, AT2G26380, AT2G26470, AT2G27500, AT2G27505, AT2G27720, AT2G28050, AT2G28790, AT2G29620, AT2G29679, AT2G30020, AT2G30150, AT2G30560, AT2G30820, AT2G31725, AT2G32130,
AT2G32179, AT2G32315, AT2G32320, AT2G32415, AT2G33847, AT2G35970, AT2G36240, AT2G36580, AT2G36815, AT2G36895, AT2G37110, AT2G37240, AT2G37680, AT2G37690, AT2G37730, AT2G38240, AT2G38365, AT2G38690, AT2G39415, AT2G40020, AT2G40085, AT2G40400, AT2G40450, AT2G40770, AT2G41190,
AT2G41980, AT2G42150, AT2G42230, AT2G42240, AT2G42330, AT2G42450, AT2G42650, AT2G42920, AT2G44090, AT2G44578, AT2G44630, AT2G44640, AT2G44700, AT2G44820, AT2G45010, AT2G45290, AT2G45930, AT2G45940, AT2G46290, AT2G46300, AT2G46420, AT2G46662, AT2G47020, AT2G47115, AT2G48121,
AT3G01060, AT3G01142, AT3G01630, AT3G02080, AT3G02480, AT3G02590, AT3G02630, AT3G02710, AT3G04600, AT3G05570, AT3G06125, AT3G06160, AT3G06340, AT3G06440, AT3G07350, AT3G07790, AT3G07910, AT3G08505, AT3G08810, AT3G08820, AT3G09440, AT3G09505, AT3G09750, AT3G09890, AT3G10060,
AT3G10845, AT3G11591, AT3G12835, AT3G13070, AT3G13275, AT3G13277, AT3G13500, AT3G13700, AT3G13800, AT3G14120, AT3G14595, AT3G14670, AT3G15110, AT3G15111, AT3G15780, AT3G17140, AT3G17430, AT3G17640, AT3G17710, AT3G17720, AT3G18210, AT3G18230, AT3G18350, AT3G18815, AT3G19740,
AT3G20710, AT3G21295, AT3G21805, AT3G22121, AT3G22180, AT3G23660, AT3G23750, AT3G23940, AT3G23970, AT3G24200, AT3G24506, AT3G25210, AT3G25430, AT3G25660, AT3G25805, AT3G26070, AT3G26147, AT3G26480, AT3G26920, AT3G26930, AT3G27130, AT3G27600, AT3G27770, AT3G28193, AT3G28216,
AT3G28480, AT3G28899, AT3G30200, AT3G30220, AT3G31910, AT3G42148, AT3G42150, AT3G42310, AT3G43150, AT3G43280, AT3G43290, AT3G43583, AT3G44091, AT3G44140, AT3G44400, AT3G44798, AT3G44840, AT3G44950, AT3G46050, AT3G46070, AT3G46360, AT3G47341, AT3G47630, AT3G47910, AT3G48800,
AT3G48810, AT3G48880, AT3G49990, AT3G50140, AT3G50180, AT3G50190, AT3G50250, AT3G50420, AT3G50674, AT3G50685, AT3G51265, AT3G51270, AT3G51500, AT3G52360, AT3G52900, AT3G53870, AT3G56120, AT3G56160, AT3G56270, AT3G56300, AT3G56670, AT3G57630, AT3G58600, AT3G58610, AT3G58660,
AT3G59640, AT3G60300, AT3G60410, AT3G60960, AT3G61100, AT3G61105, AT3G61260, AT3G61870, AT3G62336, AT3G62710, AT3G63380, AT4G00005, AT4G01023, AT4G01200, AT4G01240, AT4G01580, AT4G01925, AT4G02200, AT4G02940, AT4G03565, AT4G03620, AT4G03630, AT4G03830, AT4G04221, AT4G04223,
AT4G04402, AT4G04632, AT4G05095, AT4G05460, AT4G05490, AT4G06583, AT4G07380, AT4G07786, AT4G08170, AT4G08455, AT4G09012, AT4G09587, AT4G09810, AT4G10060, AT4G10596, AT4G10845, AT4G11040, AT4G11393, AT4G11800, AT4G11911, AT4G12170, AT4G12382, AT4G12510, AT4G12540, AT4G13110,
AT4G13840, AT4G14145, AT4G14270, AT4G14530, AT4G14820, AT4G16080, AT4G16090, AT4G16215, AT4G16442, AT4G16940, AT4G17420, AT4G17483, AT4G17540, AT4G18230, AT4G18460, AT4G18465, AT4G18520, AT4G18530, AT4G19130, AT4G19270, AT4G19865, AT4G20030, AT4G20080, AT4G20210, AT4G20220,
AT4G21300, AT4G21820, AT4G22120, AT4G22510, AT4G22760, AT4G23500, AT4G24025, AT4G24030, AT4G24070, AT4G24231, AT4G24440, AT4G24644, AT4G25290, AT4G25300, AT4G26120, AT4G26380, AT4G26385, AT4G26390, AT4G27350, AT4G27660, AT4G29850, AT4G30662, AT4G30740, AT4G30780, AT4G31250,
AT4G31290, AT4G32350, AT4G34090, AT4G34215, AT4G34450, AT4G35120, AT4G35295, AT4G35380, AT4G36550, AT4G38225, AT4G38350, AT4G38552, AT4G39060, AT4G39550, AT4G39580, AT4G40065, AT5G01010, AT5G01070, AT5G01280, AT5G01870, AT5G01910, AT5G02220, AT5G02340, AT5G02480, AT5G02570,
AT5G02815, AT5G02980, AT5G03020, AT5G03100, AT5G03350, AT5G03400, AT5G03435, AT5G03590, AT5G03890, AT5G04047, AT5G04050, AT5G04350, AT5G05220, AT5G05420, AT5G05710, AT5G06330, AT5G06490, AT5G07640, AT5G07650, AT5G08050, AT5G08415, AT5G08420, AT5G09210, AT5G09445, AT5G09540,
AT5G10880, AT5G11230, AT5G11900, AT5G12270, AT5G13070, AT5G13560, AT5G14030, AT5G14280, AT5G15040, AT5G15220, AT5G15280, AT5G16740, AT5G17080, AT5G17270, AT5G17847, AT5G17900, AT5G18740, AT5G18790, AT5G18800, AT5G18920, AT5G19025, AT5G19050, AT5G19110, AT5G19480, AT5G20740,
AT5G22390, AT5G22680, AT5G22690, AT5G23470, AT5G23535, AT5G24760, AT5G24990, AT5G25230, AT5G25550, AT5G25750, AT5G25757, AT5G27460, AT5G27470, AT5G27650, AT5G27730, AT5G28090, AT5G28262, AT5G28295, AT5G28740, AT5G28750, AT5G33406, AT5G35160, AT5G35660, AT5G35830, AT5G35890,
AT5G36690, AT5G36780, AT5G37440, AT5G37750, AT5G38130, AT5G38212, AT5G39370, AT5G39410, AT5G39785, AT5G40310, AT5G40460, AT5G40510, AT5G40520, AT5G40530, AT5G40540, AT5G40570, AT5G40620, AT5G41265, AT5G41270, AT5G41350, AT5G41450, AT5G41614, AT5G41670, AT5G41860, AT5G42470,
AT5G42635, AT5G43410, AT5G44090, AT5G45200, AT5G45490, AT5G45950, AT5G46030, AT5G47030, AT5G47590, AT5G47930, AT5G48200, AT5G48240, AT5G49920, AT5G50120, AT5G51130, AT5G51740, AT5G52070, AT5G52380, AT5G52530, AT5G53910, AT5G54210, AT5G54240, AT5G55110, AT5G55580, AT5G56900,
AT5G56910, AT5G57567, AT5G58000, AT5G58412, AT5G58575, AT5G59670, AT5G59940, AT5G60030, AT5G60590, AT5G60710, AT5G61240, AT5G61490, AT5G61997, AT5G62330, AT5G62370, AT5G62950, AT5G63290, AT5G63300, AT5G63370, AT5G63380, AT5G63440, AT5G63480, AT5G63700, AT5G63820, AT5G64430,
AT5G65120, AT5G65340, AT5G65575, AT5G65609, AT5G65610, AT5G65615, AT5G65860, AT5G66240, AT5G66430, AT5G66540, AT5G67245, ATB2, ATCG00930, ATCG00960, ATCG01170, ATCG01200, ATK1, ATL43, ATN1, ATPUP13, ATRPAC42, ATS, ATUBC2-1, AtVEX1, ATX1,
AUG2, AXS2, BARD1, BBC1, BGAL8, BPC3, BPM4, BRCA2(IV), BRU6, BSK10, BTI3, bZIP43, cdc2cAt, CDC48C, CDKB1;2, CDKD1;3, CER9, CGL1, ChlAKR, CHR8, CHX25, CHX9, CI51, CINV1, CIPK7,
ckl4, CKS, CLE16, CM2, CNGC10, CNGC16, CNX3, CPK34, CPSF73-I, cPT4, CRF8, CRH1, CRSH, CRY2, CXE13, CYP705A18, CYP71B10, CYP71B34, CYP71B36, CYP86A4, CYP89A6, CYP96A5, CYP97A3, CYP98A9, DBR1,
DEG13, DER2.1, DI21, DIC3, DIM1A, DMS11, DOF4.5, DRIP2, DRM2, DUO3, eIFiso4G2, EIP9, ELF4, ELF4-L1, EMB1006, emb1513, EMB2421, emb2444, EMB2762, EMB2788, EMB2820, ENODL16, ENODL19, ERD9, ERH3,
ET2, ETP1, EXO70D2, EXO84B, EXP3, F2KP, FBA4, FC2, FCLY, FDM3, FER3, FLA15, FLA16, FLA18, FLD, FRI, G6PD5, GA3OX4, GATL2, GDI1, GDPD5, GH3.4, GH9B18, GID1B, GIK,
GLT1, GLYI7, GolS2, GPT2, GRP23, GS1, GSL05, GSTU13, GTF2H2, GUS2, HDA9, hemb2, HEMC, HIT1, HKL3, HO4, HOG1, HPR3, HSFA7A, HSP93-III, IPT6, IRX14, KCS4, KMS2, LAZ1,
LBD1, LCD1, LCV1, LEA4-5, LHCB4.2, LLG1, LOL2, LON1, LRB1, LRX3, LSF1, LTI30, MAA3, MAPKKK15, MAPKKK17, MEE48, MEE50, MEI1, MES3, MGP4, MIR156h, MIR404, MIR406, MIR420, MIR834,
MIR849, MKK10, mtHsc70-1, MTP11, MYB3R-5, NAC082, NAGS2, NAR1, NATA1, NDB2, NDF5, NdhN, NF-YB3, NF-YC6, NF-YC7, NFU1, NHL1, NHL22, NIC2, NIMIN-2, NOGC1, NP2, NP3, NRAMP1, NRAMP2,
NRPA1, NTMC2T5.1, OEP7, OFP12, OGG1, OMR1, OMTF3, OPR1, OPR2, OPT4, ORP2B, OS9, OTLD1, OTP43, OTP51, OZS1, p24beta2, PAB6, PAP21, pde191, PEX4, PGSIP2, PHR1, PLDBETA2, PLL1,
PLP3a, POLD2, PP2-A1, PP2-A7, PPK1, PPR40, PQL3, PRA1.B2, PRA1.E, PRA1.F4, PRMT11, PRT1, PUB18, PUB39, PUM13, PUM14, PUM5, RAB18, RAB1C, RAD51B, RAE1, RAN3, RAP2.6, RAS1, RBL,
RCY1, RECQ4A, REN1, RFNR2, RH1, RKP, RLP16, RLP38, RLP55, RMA3, ROPGEF11, RPA70C, RPF2, RPL23AA, RPL4, RPSAb, RS27A, RS31, RUS1, SAP130b, SAR3, SAUR21, SBT3.5, SCAMP2, SDN2,
SDN3, SEC8, SELT, SERAT1;1, SEX4, SIGA, SIGF, SINAT2, SIRB, SMG7, SMO1-2, SNRK2.5, SNX2b, SPH1, SPHK2, SPL10, SPR1, SPX4, SRFR1, SS4, STN8, SUC6, SWAP70, SWEET9, SWI3C,
SYP42, TAF11b, TBL1, TET4, TFIIB, TIF3B1, TMT3, tny, TPI, TSB2, TSC10B, TTN5, U6-29, UBP20, UBQ10, UCNL, UDG4, VAB1, VIM1, WAKL5, WDR55, WPP1, WPP3, WRKY75, XPB2,
XYLT, Y14, YLS8, ZPR1, ZYP1a
